Target: MRPL45
Organism: Homo sapiens
Evidence: text mining, prediction, high-throughput screens or automatic expansion of pathway diagrams; not curated as such by hand
Identifier: Q9BRJ2
Protein name: Large ribosomal subunit protein mL45

Text-mined or predicted regulation:
- Transcription factors without a cited paper, each regulates transcription of MRPL45: CTCF [ARACNe-GTEx, PAZAR, DoRothEA confidence D]; E2F4, FOXA1, FOXP1, GATA3, STAT1, TFAP2C [PAZAR, DoRothEA confidence D]; MAX, NRF1 [ENCODE-proximal]